Organism: Rufibacter tibetensis. Proteins placed by automatic annotation (unreviewed entries).

Sub-pathway: phosphatidylethanolamine from CDP-diacylglycerol
Step 2 of 2: phosphatidylserine decarboxylase (EC 4.1.1.65). Genes: psd (DC20_07485, A0A0P0CHR7)
  a 1,2-diacyl-sn-glycero-3-phospho-L-serine + H(+) = a 1,2-diacyl-sn-glycero-3-phosphoethanolamine + CO2 [RHEA:20828]

Pathway: phosphatidylethanolamine biosynthesis (phospholipid metabolism) in Rufibacter tibetensis.
